NAD(+) biosynthesis in Halomonas heilongjiangensis

Class: Cofactor biosynthesis. Proteins placed by automatic annotation (unreviewed entries).

Sub-pathway: iminoaspartate from L-aspartate (dehydrogenase route)
Step 1 of 1: aspartate dehydrogenase (EC 1.4.1.21). Genes: nadX (C1H66_09705, A0A2N7TNF6)
  L-aspartate + NAD(+) + H2O = oxaloacetate + NH4(+) + NADH + H(+) [RHEA:11788]
  L-aspartate + NADP(+) + H2O = oxaloacetate + NH4(+) + NADPH + H(+) [RHEA:11784]

Sub-pathway: iminoaspartate from L-aspartate (oxidase route)
Step 1 of 1: L-aspartate oxidase (EC 1.4.3.16). Genes: nadB (C1H66_09160, A0A2N7TNQ0)
  L-aspartate + O2 = iminosuccinate + H2O2 [RHEA:25876]

Sub-pathway: nicotinate D-ribonucleotide from nicotinate
Step 1 of 1: nicotinate phosphoribosyltransferase (EC 6.3.4.21). Genes: C1H66_12660 (A0A2N7TL96)
  5-phospho-alpha-D-ribose 1-diphosphate + nicotinate + ATP + H2O = nicotinate beta-D-ribonucleotide + ADP + phosphate + diphosphate [RHEA:36163]

Sub-pathway: quinolinate from L-kynurenine
Step 2 of 3: kynureninase (EC 3.7.1.3). Genes: kynU (C1H66_06870, A0A2N7TPZ2)
  L-kynurenine + H2O = anthranilate + L-alanine + H(+) [RHEA:16813]
  3-hydroxy-L-kynurenine + H2O = 3-hydroxyanthranilate + L-alanine + H(+) [RHEA:25143]

Sub-pathway: nicotinate D-ribonucleotide from quinolinate
Step 1 of 1: nicotinate-nucleotide diphosphorylase (carboxylating) (EC 2.4.2.19). Genes: C1H66_08245 (A0A2N7TPD7)
  nicotinate beta-D-ribonucleotide + CO2 + diphosphate = quinolinate + 5-phospho-alpha-D-ribose 1-diphosphate + 2 H(+) [RHEA:12733]

Sub-pathway: deamido-NAD(+) from nicotinate D-ribonucleotide
Step 1 of 1: nicotinate-nucleotide adenylyltransferase (EC 2.7.7.18). Genes: nadD (C1H66_14135, A0A2N7TKG4)
  nicotinate beta-D-ribonucleotide + ATP + H(+) = deamido-NAD(+) + diphosphate [RHEA:22860]

Sub-pathway: NAD(+) from deamido-NAD(+) (L-Gln route)
Step 1 of 1: NAD(+) synthase (glutamine-hydrolyzing) (EC 6.3.5.1). Genes: nadE (C1H66_04375, A0A2N7TRT8)
  deamido-NAD(+) + L-glutamine + ATP + H2O = L-glutamate + AMP + diphosphate + NAD(+) + H(+) [RHEA:24384]

Not placed at a step:
Other members. Genes: C1H66_08300 (A0A2N7TPE7)
